Terpenoid backbone biosynthesis in unclassified Lachnospiraceae (metagenomic species pangenome msp_0292)
Subsystem of Gut microbiome atlas model msp_0292, a genome-scale metabolic model of unclassified Lachnospiraceae (metagenomic species pangenome msp_0292). It holds 14 reactions.
The model file names no subsystems; reactions are grouped by the subsystem or pathway that their identifiers have in BiGG, VMH, KEGG or MetaCyc, so a group may be only a fragment of its pathway.

1. (R)-Mevalonate:NAD+ oxidoreductase (CoA-acetylating) (rxn01500), EC 1.1.1.88
   2 NAD + CoA + Mevalonic acid ⇌ 2 NADH + 2 H+ + HMG-CoA  (cytosol)

2. ATP:(R)-5-phosphomevalonate phosphotransferase (rxn02322), EC 2.7.4.2
   ATP + 5-phosphomevalonate ⇌ ADP + 5-diphosphomevalonate  (cytosol)

3. ATP:(R)-5-diphosphomevalonate carboxy-lyase (dehydrating) (rxn00829), EC 4.1.1.33
   ATP + 5-diphosphomevalonate → ADP + Phosphate + CO2 + Isopentenyldiphosphate  (cytosol)

4. Isopentenyl-diphosphate delta3-delta2-isomerase (rxn00830), EC 5.3.3.2
   Isopentenyldiphosphate ⇌ DMAPP  (cytosol)

5. Dimethylallyl-diphosphate:isopentenyl-diphosphate (rxn01213), EC 2.5.1.1, 2.5.1.10, 2.5.1.29
   Isopentenyldiphosphate + DMAPP → PPi + Geranyldiphosphate  (cytosol)

6. Geranyl-diphosphate:isopentenyl-diphosphate geranyltrans-transferase (rxn01466), EC 2.5.1.1, 2.5.1.10, 2.5.1.29
   Isopentenyldiphosphate + Geranyldiphosphate → PPi + Farnesyldiphosphate  (cytosol)

7. Hexaprenyl-pyrophosphate-synthase (rxn13477), EC 2.5.1.83
   3 Isopentenyldiphosphate + Farnesyldiphosphate → 3 PPi + all-trans-Hexaprenyl diphosphate  (cytosol)

8. di-trans,poly-cis-Decaprenyl-diphosphate:isopentenyl-diphosphate (rxn04308), EC 2.5.1.31
   7 Isopentenyldiphosphate + trans,trans,cis-Geranylgeranyl diphosphate → 7 PPi + Bactoprenyl diphosphate  (cytosol)

9. ATP: 4-(Cytidine 5'-diphospho)-2-C-methyl-D-erythritol (rxn03908), EC 2.7.1.148
   ATP + 4--cytidine5-diphospho-2-C-methyl-D-erythritol ⇌ ADP + 2-phospho-4--cytidine5-diphospho-2-C-methyl-D-erythritol  (cytosol)

10. 2-Phospho-4-(cytidine 5'-diphospho)-2-C-methyl-D-erythritol (rxn03910), EC 4.6.1.12
   CMP + 2-C-methyl-D-erythritol2-4-cyclodiphosphate → 2-phospho-4--cytidine5-diphospho-2-C-methyl-D-erythritol  (cytosol)

11. 1-Deoxy-D-xylulose-5-phosphate isomeroreductase (rxn03958), EC 1.1.1.267
   NADP + 2-C-methyl-D-erythritol4-phosphate ⇌ NADPH + H+ + 1-deoxy-D-xylulose5-phosphate  (cytosol)

12. (E)-4-hydroxy-3-methylbut-2-en-1-yl-diphosphate:oxidized ferredoxinoxidoreductase (hydrating) (rxn14070), EC 1.17.7.1
   2-C-methyl-D-erythritol2-4-cyclodiphosphate + 2 Reducedferredoxin ⇌ H2O + 1-Hydroxy-2-methyl-2-butenyl 4-diphosphate + 2 Oxidizedferredoxin  (cytosol)

13. isopentenyl-diphosphate:NAD(P)+ oxidoreductase (rxn04113), EC 1.17.1.2
   NADPH + H+ + 1-Hydroxy-2-methyl-2-butenyl 4-diphosphate → H2O + NADP + Isopentenyldiphosphate  (cytosol)

14. 1-hydroxy-2-methyl-2-(E)-butenyl 4-diphosphate reductase (dmpp) (rxn08352), EC 1.17.1.2
   NADH + H+ + 1-Hydroxy-2-methyl-2-butenyl 4-diphosphate → H2O + NAD + DMAPP  (cytosol)